Organism: Colletotrichum orchidophilum. Proteins placed by automatic annotation (unreviewed entries).

Other members. Genes: CORC01_10957 (A0A1G4AX46)

Pathway: D-xylose degradation (carbohydrate metabolism) in Colletotrichum orchidophilum.
